Organism: Hordeum vulgare subsp. vulgare
Source: BarleyCyc enzyme list, placed on PMN pathways by enzyme name (computationally predicted pathway/genome database)

Steps:
1. prenyl diphosphate + an adenosine37 in tRNA => N6-(3-methylbut-2-en-1-yl)-adenosine37 in tRNA + diphosphate (EC 2.5.1.75)
   enzyme: tRNA dimethylallyltransferase, encoded by HORVU.MOREX.r3.7HG0749810, HORVU.MOREX.r3.2HG0155140
2. N6-(3-methylbut-2-en-1-yl)-adenosine37 in tRNA + dioxygen + a reduced two electron carrier => cis-hydroxy-prenyl-tRNA + H2O + an oxidized electron carrier
   no enzyme is linked to this step in the database
3. cis-hydroxy-prenyl-tRNA => cis-zeatin riboside monophosphate
   no enzyme is linked to this step in the database
4. cis-zeatin riboside monophosphate + H2O => cis-zeatin riboside + phosphate
   no enzyme is linked to this step in the database
5. cis-zeatin riboside + H2O => D-ribofuranose + cis-zeatin
   no enzyme is linked to this step in the database

Genes (2): HORVU.MOREX.r3.7HG0749810, HORVU.MOREX.r3.2HG0155140

This is the pathway cis-zeatin biosynthesis

Identifier: PWY-2781
Synonyms: cis-cytokinins biosynthesis; tRNA-dependent cytokinin biosynthesis
Pathway class: Cytokinin Biosynthesis
Linked pathways: cis-zeatin -> cytokinin-O-glucosides biosynthesis; prenyl diphosphate -> mevalonate pathway I
Evidence in the reference record: experimental
References: PMID 14726522, 11999372

Summary (from the reference record of this pathway):
General Information: cytokinins have profound physiological roles in plants, e.g. promotion of cell division, release of lateral buds from apical dominance, and delay of senescence. The biological activity of cytokinins have long been studied. However, the uncertainty persists as to how different classes of cytokinins play different roles in plant development. The main form of cytokinin in plant cytoplasmic prenylated-tRNAs is cis-zeatin. Although cis-zeatins can sometimes be found in plants in the tRNA-free form [PMID 12228609], and even be the predominant form of cytokinins in the species Cicer arietinum [PMID 9701607], the physiological relevance of cis-hydroxylated cytokinins remains unclear. Indeed, in plants, it has been shown that cis-cytokinins have only low activity. The most biologically-relevant cytokinins have a trans-hydroxylated N6 side-chain. With the uncovered existence of a zeatin cis-trans isomerase [PMID 12231873] came the postulate that cis-type cytokinins could contribute to the synthesis of trans-type cytokinins. This possibility is however thought to be improbable [PMID 14726522]. In Arabidopsis thaliana the trans-type cytokinins are synthesized in plastids from DMAPP precursors originating from the plastidic methylerythritol (MEP) pathway (see trans-zeatin biosynthesis), conversely the cis-type cytokinins are synthesized through prenylation of tRNA molecules in the cytosol using DMAPP precursors originating from the cytosolic mevalonate (MVA) pathway. Key Notes on the Enzymes: so far only one enzyme has been characterized for the tRNA-dependent cytokinin biosynthesis in Arabidopsis. The tRNA isopentenyltransferase activity of the enzyme encoded by IPT2 was demonstrated by heterologous expression of the gene in yeast [PMID 11999372]. To date no enzyme able to catalyze the stereo-specific hydroxylation of the isoprene side chain has been found and it is not known whether this hydroxylation step occurs after pentenylation of the tRNA adenine using DMAPP as a substrate or whether an hydroxylated analogue of DMAPP could give cis-zeatin-tRNA directly [PMID 11999372].
